EMBL GEMs Dechloromonas agitata is5: PHAs Metabolism
Organism: Dechloromonas agitata is5
24 reactions and 3 genes.
The model file names no subsystems; reactions are grouped by the subsystem or pathway that their identifiers have in BiGG, VMH, KEGG or MetaCyc, so a group may be only a fragment of its pathway.

1. 3 Hydroxyacyl ACPCoA Transacylase (3HAACOAT100)
   (R)-3-Hydroxydecanoyl-[acyl-carrier protein] + CoA <=> Acyl carrier protein + (R)-Hydroxydecanoyl-CoA  (cytosol)

2. 3 Hydroxyacyl ACPCoA Transacylase (3HAACOAT120)
   (R)-3-Hydroxydodecanoyl-[acyl-carrier protein] + CoA <=> Acyl carrier protein + (R)-3-Hydroxydodecanoyl-CoA  (cytosol)

3. 3 Hydroxyacyl ACPCoA Transacylase (3HAACOAT140)
   (R)-3-Hydroxytetradecanoyl-[acyl-carrier protein] + CoA <=> Acyl carrier protein + (R)-3-hydroxytetradecanoyl-coa  (cytosol)

4. 3 Hydroxyacyl ACPCoA Transacylase (3HAACOAT60)
   (R)-3-Hydroxyhexanoyl-[acyl-carrier protein] + CoA <=> Acyl carrier protein + (R)-Hydroxyhexanoyl-CoA  (cytosol)

5. 3 Hydroxyacyl ACPCoA Transacylase (3HAACOAT80)
   (R)-3-Hydroxyoctanoyl-[acyl-carrier protein] + CoA <=> Acyl carrier protein + (R)-Hydroxyoctanoyl-CoA  (cytosol)

6. PHAPC80
   (R)-Hydroxyoctanoyl-CoA + Medium-chain length Polyhydroxyalkanoate growing. => CoA + C8:0-Medium-chain length Polyhydroxyalkanoate.  (cytosol)
   Genes: WP_027458164.1

7. DPHAPC80
   CoA + C8:0-Medium-chain length Polyhydroxyalkanoate. => (R)-Hydroxyoctanoyl-CoA + Medium-chain length Polyhydroxyalkanoate growing.  (cytosol)
   Genes: WP_027456639.1

8. 3R  3 Hydroxyacyl CoANADP oxidoreductase (RHACOAR80), EC 1.1.1.36
   3-Oxooctanoyl-CoA + H+ + NADPH <=> NADP+ + (R)-Hydroxyoctanoyl-CoA  (cytosol)
   Genes: WP_027458474.1

9. PHAPC100
   (R)-Hydroxydecanoyl-CoA + Medium-chain length Polyhydroxyalkanoate growing. => CoA + C10:0-Medium-chain length Polyhydroxyalkanoate.  (cytosol)
   Genes: WP_027458164.1

10. DPHAPC100
   CoA + C10:0-Medium-chain length Polyhydroxyalkanoate. => (R)-Hydroxydecanoyl-CoA + Medium-chain length Polyhydroxyalkanoate growing.  (cytosol)
   Genes: WP_027456639.1

11. 3R  3 Hydroxyacyl CoANADP oxidoreductase (RHACOAR100), EC 1.1.1.36
   3-Oxodecanoyl-CoA + H+ + NADPH <=> NADP+ + (R)-Hydroxydecanoyl-CoA  (cytosol)
   Genes: WP_027458474.1

12. PHAPC120
   (R)-3-Hydroxydodecanoyl-CoA + Medium-chain length Polyhydroxyalkanoate growing. => CoA + C12:0-Medium-chain length Polyhydroxyalkanoate.  (cytosol)
   Genes: WP_027458164.1

13. DPHAPC120
   CoA + C12:0-Medium-chain length Polyhydroxyalkanoate. => (R)-3-Hydroxydodecanoyl-CoA + Medium-chain length Polyhydroxyalkanoate growing.  (cytosol)
   Genes: WP_027456639.1

14. R  Hydroxyacyl CoANADP oxidoreductase (RHACOAR120)
   3-Oxododecanoyl-CoA + H+ + NADPH <=> NADP+ + (R)-3-Hydroxydodecanoyl-CoA  (cytosol)
   Genes: WP_027458474.1

15. PHAPC121
   (R)-Hydroxydodecanoyl-5-en-CoA + Medium-chain length Polyhydroxyalkanoate growing. => CoA + C12:1-Medium-chain length Polyhydroxyalkanoate.  (cytosol)
   Genes: WP_027458164.1

16. DPHAPC121
   CoA + C12:1-Medium-chain length Polyhydroxyalkanoate. => (R)-Hydroxydodecanoyl-5-en-CoA + Medium-chain length Polyhydroxyalkanoate growing.  (cytosol)
   Genes: WP_027456639.1

17. PHAPC140
   (R)-3-hydroxytetradecanoyl-coa + Medium-chain length Polyhydroxyalkanoate growing. => CoA + C14:0-Medium-chain length Polyhydroxyalkanoate.  (cytosol)
   Genes: WP_027458164.1

18. DPHAPC140
   CoA + C14:0-Medium-chain length Polyhydroxyalkanoate. => (R)-3-hydroxytetradecanoyl-coa + Medium-chain length Polyhydroxyalkanoate growing.  (cytosol)
   Genes: WP_027456639.1

19. 3R  3 Hydroxyacyl CoANADP oxidoreductase (RHACOAR140), EC 1.1.1.36
   3-Oxotetradecanoyl-CoA + H+ + NADPH <=> NADP+ + (R)-3-hydroxytetradecanoyl-coa  (cytosol)
   Genes: WP_027458474.1

20. PHAPC141
   (R)-3-hydroxy-cis-myristol-7-eoyl-CoA + Medium-chain length Polyhydroxyalkanoate growing. => CoA + C14:1-Medium-chain length Polyhydroxyalkanoate.  (cytosol)
   Genes: WP_027458164.1

21. DPHAPC141
   CoA + C14:1-Medium-chain length Polyhydroxyalkanoate. => (R)-3-hydroxy-cis-myristol-7-eoyl-CoA + Medium-chain length Polyhydroxyalkanoate growing.  (cytosol)
   Genes: WP_027456639.1

22. PHAPC60
   (R)-Hydroxyhexanoyl-CoA + Medium-chain length Polyhydroxyalkanoate growing. => CoA + C6:0-Medium-chain length Polyhydroxyalkanoate  (cytosol)
   Genes: WP_027458164.1

23. DPHAPC60
   CoA + C6:0-Medium-chain length Polyhydroxyalkanoate => (R)-Hydroxyhexanoyl-CoA + Medium-chain length Polyhydroxyalkanoate growing.  (cytosol)
   Genes: WP_027456639.1

24. 3R  3 Hydroxyacyl CoANADP oxidoreductase (RHACOAR60), EC 1.1.1.36
   3-Oxohexanoyl-CoA + H+ + NADPH <=> NADP+ + (R)-Hydroxyhexanoyl-CoA  (cytosol)
   Genes: WP_027458474.1

Genes: WP_027456639.1, WP_027458164.1, WP_027458474.1